A KEGG organism pathway
Organism: Gemella haemolysans (Prokaryotes > Bacteria > Bacilli > Gemella)
The steps and any description are KEGG's general ones. This genome's genes are matched to them by orthology.
Only part of this genome's gene assignments is listed here.

## Reaction sequence 1
(1) 5-(2-Hydroxyethyl)-4-methylthiazole => 4-Methyl-5-(2-phosphooxyethyl)thiazole. ATP + 5-(2-Hydroxyethyl)-4-methylthiazole <=> ADP + 4-Methyl-5-(2-phosphooxyethyl)thiazole (R04448, EC 2.7.1.50). Catalysed by hydroxyethylthiazole kinase: thiM (NCTC10459_01385).
(2) New starting compound: 4-Amino-5-hydroxymethyl-2-methylpyrimidine => 4-Amino-2-methyl-5-(phosphooxymethyl)pyrimidine. ATP + 4-Amino-5-hydroxymethyl-2-methylpyrimidine <=> ADP + 4-Amino-2-methyl-5-(phosphooxymethyl)pyrimidine (R03471, EC 2.7.1.49). Catalysed by hydroxymethylpyrimidine/phosphomethylpyrimidine kinase: thiD (NCTC10459_01386).
(3) 4-Amino-2-methyl-5-(phosphooxymethyl)pyrimidine => 4-Amino-5-hydroxymethyl-2-methylpyrimidine diphosphate. ATP + 4-Amino-2-methyl-5-(phosphooxymethyl)pyrimidine <=> ADP + 4-Amino-5-hydroxymethyl-2-methylpyrimidine diphosphate (R04509, EC 2.7.4.7). Catalysed by hydroxymethylpyrimidine/phosphomethylpyrimidine kinase: thiD.
(4) 4-Amino-5-hydroxymethyl-2-methylpyrimidine diphosphate + 4-Methyl-5-(2-phosphooxyethyl)thiazole => Thiamin monophosphate. 4-Amino-5-hydroxymethyl-2-methylpyrimidine diphosphate + 4-Methyl-5-(2-phosphooxyethyl)thiazole <=> Diphosphate + Thiamin monophosphate (R03223, EC 2.5.1.3). Catalysed by thiamine-phosphate pyrophosphorylase: thiE (NCTC10459_01384).

## Further reactions
  Adenylyl-[sulfur-carrier protein] => Thiocarboxy-[sulfur-carrier protein]. [Enzyme]-S-sulfanylcysteine + Adenylyl-[sulfur-carrier protein] + Reduced acceptor <=> AMP + Thiocarboxy-[sulfur-carrier protein] + [Enzyme]-cysteine + Acceptor (R07461, EC 2.8.1.4). Catalysed by tRNA uracil 4-sulfurtransferase: thiI (NCTC10459_00819).
  4-Amino-5-hydroxymethyl-2-methylpyrimidine diphosphate + 2-(2-Carboxy-4-methylthiazol-5-yl)ethyl phosphate => Thiamin monophosphate. 4-Amino-5-hydroxymethyl-2-methylpyrimidine diphosphate + 2-(2-Carboxy-4-methylthiazol-5-yl)ethyl phosphate <=> Thiamin monophosphate + Diphosphate + CO2 (R10712, EC 2.5.1.3). Catalysed by thiamine-phosphate pyrophosphorylase: thiE.
  Thiamin monophosphate => Thiamine. Thiamin monophosphate + H2O <=> Thiamine + Orthophosphate (R02135, EC 3.1.3.100). Catalysed by ribosome biogenesis GTPase / thiamine phosphate phosphatase: rsgA (NCTC10459_01073).
  Thiamine => Thiamin diphosphate. ATP + Thiamine <=> AMP + Thiamin diphosphate (R00619, EC 2.7.6.2). Catalysed by thiamine pyrophosphokinase: thiN (NCTC10459_01071).
  Thiamin diphosphate => Thiamin monophosphate. Thiamin diphosphate + H2O <=> Thiamin monophosphate + Orthophosphate (R00615, EC 3.6.1.-). Catalysed by ribosome biogenesis GTPase / thiamine phosphate phosphatase: rsgA.
  Thiamin diphosphate => Thiamin triphosphate. Thiamin diphosphate + ADP <=> Thiamin triphosphate + AMP (R11319, EC 2.7.4.3). Catalysed by adenylate kinase: adk (NCTC10459_01612).
  Thiamine => 4-Amino-5-hydroxymethyl-2-methylpyrimidine + 5-(2-Hydroxyethyl)-4-methylthiazole. Thiamine + H2O <=> 4-Amino-5-hydroxymethyl-2-methylpyrimidine + 5-(2-Hydroxyethyl)-4-methylthiazole + H+ (R02133, EC 3.5.99.2). Catalysed by thiaminase (transcriptional activator TenA): tenA (NCTC10459_01387).
  4-Amino-5-aminomethyl-2-methylpyrimidine => 4-Amino-5-hydroxymethyl-2-methylpyrimidine. 4-Amino-5-aminomethyl-2-methylpyrimidine + H2O <=> 4-Amino-5-hydroxymethyl-2-methylpyrimidine + Ammonia (R09993, EC 3.5.99.2). Catalysed by thiaminase (transcriptional activator TenA): tenA.
  [Enzyme]-cysteine + L-Cysteine => [Enzyme]-S-sulfanylcysteine. [Enzyme]-cysteine + L-Cysteine <=> [Enzyme]-S-sulfanylcysteine + L-Alanine (R07460, EC 2.8.1.7). Catalysed by cysteine desulfurase: iscS_2 (NCTC10459_00818), nifS (NCTC10459_01109).

Name of this pathway: Thiamine metabolism - Gemella haemolysans
KEGG pathway gha00730
Class: Metabolism > Metabolism of cofactors and vitamins

## Modules complete in this genome
  Thiamine salvage pathway, HMP/HET => TMP (M00899)
